Coenzyme metabolism > iron-sulfur cluster assembly machinery > plastidial SUF system > transfer phase > scaffold protein (HCF101)
Vanilla planifolia, MapMan bin assignment (PLAZA 5.0)

Identifier: 7.11.1.2.3
Parent bin: Coenzyme metabolism > iron-sulfur cluster assembly machinery > plastidial SUF system > transfer phase

Genes assigned to this bin (1):
- HPP92_006444
